Organism: Pistacia vera

Inferred computationally, by protein orthology, from the curated rice pathway; names of forms and residue numbers follow that pathway's proteins.

Steps (the source gives no order; links and order are inferred where one step's product is used by another):

Step 1: glycolate+O2 -> glyoxylate+H2O2
glycolate → glyoxylate
Location: peroxisomal matrix
Enzyme or catalyst: GLO, (S)-2-hydroxy-acid oxidase activity (EC 1.1.3.15)
Where:
  GLO = any of Homologues of Glycolate oxidase, LOC116130930
  Homologues of Glycolate oxidase = any of LOC116140326, LOC116118089
Leads to: step 4, step 2

Step 2: serine+glyoxylate -> glycine+hydroxypyruvate
L-Ser + glyoxylate → hydroxypyruvate + Gly
Location: peroxisomal matrix
Enzyme or catalyst: LOC116135581, L-serine:glyoxylate transaminase activity (EC 2.6.1.45)
Where:
  L-Ser = L-serine
  hydroxypyruvate = 3-hydroxypyruvic acid
  Gly = glycine
Leads to: step 3

Step 3: hydroxypyruvate+NADH -> glycerate+NAD+
hydroxypyruvate + NADH → glycerate + NAD+
Location: peroxisomal matrix
Enzyme or catalyst: LOC116108377, hydroxypyruvate reductase (NADH) activity (EC 1.1.1.29)
Where:
  glycerate = D-glyceric acid

Step 4: glyoxylate+glutamate -> glycine+alpha-ketoglutarate
L-Glu + glyoxylate → Gly + 2OG
Location: peroxisomal matrix
Enzyme or catalyst: LOC116118556, glycine:2-oxoglutarate transaminase activity (EC 2.6.1.4)
Where:
  L-Glu = L-glutamic acid
  2OG = 2-oxoglutarate(2-)

Step 5: D-ribulose-1,5-bisphosphate+O2 -> 2-phosphoglycolate+3-phosphoglycerate
D-ribulose-1,5-bisphosphate + O2 → 2-phosphoglycolate + 3PG
Location: chloroplast
Enzyme or catalyst: RuBisCO, ribulose-bisphosphate carboxylase activity (EC 4.1.1.39)
Where:
  D-ribulose-1,5-bisphosphate = D-ribose 1,5-bisphosphate
  2-phosphoglycolate = 2-phosphoglycolic acid
  3PG = 3-phosphonato-D-glycerate(3-)
  RuBisCO = complex of rbcS, Ghost homologue of rbcL
  rbcS = any of Homologues of rbcS, LOC116124297
  Homologues of rbcS = any of LOC116114243, EVM0025859, LOC116115639, LOC116143320
Leads to: step 6

Step 6: 2-phosphoglycolate+H2O -> glycolate+phosphate
2-phosphoglycolate + H2O → glycolate + phosphate
Location: chloroplast
Enzyme or catalyst: LOC116105061, phosphoglycolate phosphatase activity (EC 3.1.3.18)
Where:
  glycolate = glycolic acid

Step 7: glycine+5,10-CH2-THF -> serine+THF
Gly + 5,10-methylene-THF → L-Ser + THF
Location: mitochondrial matrix
Where:
  5,10-methylene-THF = (6R)-5,10-methylenetetrahydrofolate(2-)
  THF = (6S)-5,6,7,8-tetrahydrofolate(2-)
Leads to: step 8

Step 8: glycine+NAD+THF -> 5,10-ch2-THF+CO2+NH3+NADH
Gly + NAD+ + THF → 5,10-methylene-THF + CO2 + NADH + NH3
Location: mitochondrial matrix
Enzyme or catalyst: GDC, glycine dehydrogenase (decarboxylating) activity (EC 1.4.4.2)
Where:
  GDC = complex of GDC-H, LOC116110904, LOC116143266, Homologues of GDC-T
  GDC-H = any of LOC116126587, Homologues of GDC-H
  Homologues of GDC-H = any of LOC116117509, LOC116146812
  Homologues of GDC-T = any of LOC116142911, LOC116129179
Leads to: step 7

Step 9: glycerate+ATP -> 3-phosphoglycerate+ADP
glycerate + ATP → ADP + 3PG
Location: chloroplast

Genes (19): EVM0025859, LOC116105061, LOC116108377, LOC116110904, LOC116114243, LOC116115639, LOC116117509, LOC116118089, LOC116118556, LOC116124297, LOC116126587, LOC116129179, LOC116130930, LOC116135581, LOC116140326, LOC116142911, LOC116143266, LOC116143320, LOC116146812

Name of the pathway: Photorespiration
Plant Reactome R-PVE-1119312; GO: photorespiration (GO:0009853)

Parent pathway: Metabolism and regulation